Selenocompound metabolism in Aggregatibacter kilianii
Subsystem of 2025884.3 (emmamglass/ProbioticsAndWomensHealth), a genome-scale metabolic model of Aggregatibacter kilianii. It holds 8 reactions and 19 genes.
The model file names no subsystems; reactions are grouped by the subsystem or pathway that their identifiers have in BiGG, VMH, KEGG or MetaCyc, so a group may be only a fragment of its pathway.
Gene identifiers with a prefix, such as mph:MLP_23340, appear to be sequence matches in KEGG and can belong to other species.

reaction | equation | compartment | EC | gene rule | PMID
rxn23129_c: ATP:selenate adenylyltransferase | Selenate + ATP <-> Adenylylselenate + PPi | cytosol | 2.7.7.4 | mph:MLP_23340 or fmy:HO273_03370 or goh:B932_1238 or pla:Plav_3064 or nio:NITINOP_1277 or nmv:NITMOv2_0338 or ksc:CD178_02331 | -
rxn32752_c: Hydrogen selenide:NADP+ oxidoreductase | Selenite + 3 NADPH + 4 H+ <-> 3 H2O + 3 NADP + Selenide | cytosol | 1.8.1.-, 1.8.1.9 | mhas:MHAS_02123 or msal:DSM43276_02439 or ipo:Ilyop_2474 or aaz:ADJ80_09280 | -
rxn27531_c: Selenide,Water Dikinase | H2O + ATP + Selenide <-> Selenophosphate + Phosphate + AMP + H+ | cytosol | 2.7.9.3 | fmr:Fuma_01201 or aao:ANH9381_1552 | -
rxn35492_c: Selenocysteine synthase | L-Seryl-tRNA(Sec) + Selenophosphate <-> L-Selenocysteinyl-tRNA(Sec) + Phosphate + 2 H+ | cytosol | 2.9.1.1 | aap:NT05HA_1972 | -
rxn16213_c: methaneselenol:NADP+ oxidoreductase | Methylselenic acid + 2 NADPH + 3 H+ <-> Methaneselenol + 2 H2O + 2 NADP | cytosol | 1.8.1.9 | mhas:MHAS_02123 or msal:DSM43276_02439 or ipo:Ilyop_2474 or aaz:ADJ80_09280 | -
rxn31264_c: O-phosphorylhomoserine phosphate-lyase (adding selenocysteine) | O-Phosphorylhomoserine + Selenocysteine <-> Selenocystathionine + Phosphate | cytosol | 2.5.1.48 | aap:NT05HA_1400 | -
rxn03379_c: Selenocystathionine L-homocysteine-lyase (deaminating) | H2O + Selenocystathionine <-> NH3 + Pyruvate + Selenohomocysteine | cytosol | 4.4.1.8 | aaz:ADJ80_09140 | -
rxn16206_c: 5-methyltetrahydropteroyltri-L-glutamate:L-selenohomocysteine Se-methyltransferase | 5-Methyltetrahydropteroyltri-L-glutamate + Selenohomocysteine <-> Tetrahydropteroyltri-L-glutamate + Selenomethionine | cytosol | 2.1.1.13, 2.1.1.14 | aseg:NCTC10977_01549 or aaz:ADJ80_06305 or daa:AKL17_2636 | -